Glycolate biosynthesis in Candidatus Paraburkholderia kirkii UZHbot1

Class: Organic acid metabolism. Proteins placed by automatic annotation (unreviewed entries).

Sub-pathway: glycolate from 2-phosphoglycolate
Step 1 of 1: phosphoglycolate phosphatase (EC 3.1.3.18). Genes: BKIR_c28_2979 (G4MAX8)
  2-phosphoglycolate + H2O = glycolate + phosphate [RHEA:14369]
